L-homocysteine biosynthesis in Ulvibacterium marinum

Class: Amino-acid biosynthesis. Proteins placed by automatic annotation (unreviewed entries).

Sub-pathway: L-homocysteine from S-adenosyl-L-homocysteine
Step 1 of 1: adenosylhomocysteinase (EC 3.13.2.1). Genes: ahcY (D7Z94_04745, A0A3B0CD60)
  S-adenosyl-L-homocysteine + H2O = L-homocysteine + adenosine [RHEA:21708]
